A KEGG organism pathway
Organism: Peterkaempfera bronchialis (Prokaryotes > Bacteria > Actinomycetota > Peterkaempfera)
Genes are placed on KEGG's reference pathway by orthology. The organism may not use every step.

## Reaction sequence 1
Step 1: D-Fructose 6-phosphate => D-Glucosamine 6-phosphate. L-Glutamine + D-Fructose 6-phosphate <=> L-Glutamate + D-Glucosamine 6-phosphate (R00768, EC 2.6.1.16). Catalysed by glutamine---fructose-6-phosphate transaminase (isomerizing): C7M71_020210, glmS (C7M71_011710), glmS (C7M71_002020).
Step 2: D-Glucosamine 6-phosphate <=> alpha-D-Glucosamine 1-phosphate. alpha-D-Glucosamine 1-phosphate <=> D-Glucosamine 6-phosphate (R02060, EC 5.4.2.10). Catalysed by phosphoglucosamine mutase: C7M71_011725.
Step 3: alpha-D-Glucosamine 1-phosphate => N-Acetyl-alpha-D-glucosamine 1-phosphate. Acetyl-CoA + alpha-D-Glucosamine 1-phosphate <=> CoA + N-Acetyl-alpha-D-glucosamine 1-phosphate (R05332, EC 2.3.1.157). Catalysed by bifunctional UDP-N-acetylglucosamine pyrophosphorylase / glucosamine-1-phosphate N-acetyltransferase: C7M71_018780.
Step 4: N-Acetyl-alpha-D-glucosamine 1-phosphate => UDP-N-acetyl-alpha-D-glucosamine. UTP + N-Acetyl-alpha-D-glucosamine 1-phosphate <=> Diphosphate + UDP-N-acetyl-alpha-D-glucosamine (R00416, EC 2.7.7.23). Catalysed by bifunctional UDP-N-acetylglucosamine pyrophosphorylase / glucosamine-1-phosphate N-acetyltransferase: C7M71_018780.
Step 5: UDP-N-acetyl-alpha-D-glucosamine => UDP-N-acetyl-3-(1-carboxyvinyl)-D-glucosamine. Phosphoenolpyruvate + UDP-N-acetyl-alpha-D-glucosamine <=> UDP-N-acetyl-3-(1-carboxyvinyl)-D-glucosamine + Orthophosphate (R00660, EC 2.5.1.7). Catalysed by UDP-N-acetylglucosamine 1-carboxyvinyltransferase: C7M71_004985, murA (C7M71_010315), C7M71_004745.
Step 6: UDP-N-acetyl-3-(1-carboxyvinyl)-D-glucosamine => UDP-N-acetylmuramate. UDP-N-acetylmuramate + NAD+ <=> UDP-N-acetyl-3-(1-carboxyvinyl)-D-glucosamine + NADH + H+ (R03191, EC 1.3.1.98). Catalysed by UDP-N-acetylmuramate dehydrogenase: C7M71_004975, C7M71_012140. Alternatively: UDP-N-acetylmuramate + NADP+ <=> UDP-N-acetyl-3-(1-carboxyvinyl)-D-glucosamine + NADPH + H+ (R03192, EC 1.3.1.98). Catalysed by UDP-N-acetylmuramate dehydrogenase: C7M71_004975, C7M71_012140.

## Reaction sequence 2
Step 1: alpha-D-Glucose => alpha-D-Glucose 6-phosphate. ATP + alpha-D-Glucose <=> ADP + alpha-D-Glucose 6-phosphate (R01786, EC 2.7.1.2). Catalysed by glucokinase: C7M71_003635, C7M71_006420, C7M71_005040, C7M71_012985. Alternatively: Polyphosphate + alpha-D-Glucose <=> Polyphosphate + alpha-D-Glucose 6-phosphate (R02189, EC 2.7.1.63). Catalysed by polyphosphate glucokinase: C7M71_019370.
Step 2: alpha-D-Glucose 6-phosphate <=> D-Glucose 1-phosphate. D-Glucose 1-phosphate <=> alpha-D-Glucose 6-phosphate (R00959, EC 5.4.2.2). Catalysed by phosphoglucomutase: C7M71_027210.
Step 3: D-Glucose 1-phosphate <=> UDP-glucose. UTP + D-Glucose 1-phosphate <=> Diphosphate + UDP-glucose (R00289, EC 2.7.7.9). Catalysed by UTP--glucose-1-phosphate uridylyltransferase: C7M71_018230, C7M71_018515.

## Reaction sequence 3
Step 1: D-Fructose 6-phosphate <=> D-Mannose 6-phosphate. D-Mannose 6-phosphate <=> D-Fructose 6-phosphate (R00772, EC 5.3.1.8). Catalysed by mannose-6-phosphate isomerase: manA (C7M71_010565).
Step 2: D-Mannose 6-phosphate <=> D-Mannose 1-phosphate (R01818, EC 5.4.2.8). Catalysed by phosphomannomutase: C7M71_010580, C7M71_010860, C7M71_010990; mannose-1-phosphate guanylyltransferase / phosphomannomutase: C7M71_003140.
Step 3: D-Mannose 1-phosphate <=> GDP-mannose. GTP + D-Mannose 1-phosphate <=> Diphosphate + GDP-mannose (R00885, EC 2.7.7.13). Catalysed by mannose-1-phosphate guanylyltransferase / phosphomannomutase: C7M71_003140.

## Reaction sequence 4
Step 1: alpha-D-Galactose => alpha-D-Galactose 1-phosphate. ATP + alpha-D-Galactose <=> ADP + alpha-D-Galactose 1-phosphate (R01092, EC 2.7.1.6). Catalysed by galactokinase: galK (C7M71_018740).
Step 2: alpha-D-Galactose 1-phosphate <=> UDP-alpha-D-galactose. UDP-glucose + alpha-D-Galactose 1-phosphate <=> D-Glucose 1-phosphate + UDP-alpha-D-galactose (R00955, EC 2.7.7.12). Catalysed by UDPglucose--hexose-1-phosphate uridylyltransferase: galT (C7M71_018730).

## Further reactions
UDP-glucose => UDP-glucuronate. UDP-glucose + H2O + 2 NAD+ <=> UDP-glucuronate + 2 NADH + 2 H+ (R00286, EC 1.1.1.22). Catalysed by UDPglucose 6-dehydrogenase: C7M71_010725.
UDP-glucose <=> UDP-alpha-D-galactose (R00291, EC 5.1.3.2). Catalysed by UDP-glucose 4-epimerase: galE (C7M71_012410), C7M71_017490, galE (C7M71_018735), C7M71_018845, C7M71_003330.
UDP-N-acetyl-alpha-D-glucosamine <=> UDP-N-acetyl-D-mannosamine (R00420, EC 5.1.3.14). Catalysed by UDP-N-acetylglucosamine 2-epimerase (non-hydrolysing): C7M71_001435, C7M71_022145.
Chitin => N-Acetyl-D-glucosamine. Chitin + H2O <=> N-Acetyl-D-glucosamine + Chitin (R01206, EC 3.2.1.14). Catalysed by chitinase: C7M71_023175, C7M71_010735.
N-Acetyl-D-glucosamine 6-phosphate => D-Glucosamine 6-phosphate. N-Acetyl-D-glucosamine 6-phosphate + H2O <=> D-Glucosamine 6-phosphate + Acetate (R02059, EC 3.5.1.25). Catalysed by N-acetylglucosamine-6-phosphate deacetylase: nagA (C7M71_012990).
N-Acetyl-D-glucosamine => N-Acetyl-D-glucosamine 6-phosphate. Protein N(pi)-phospho-L-histidine + N-Acetyl-D-glucosamine <=> Protein histidine + N-Acetyl-D-glucosamine 6-phosphate (R05199, EC 2.7.1.193). Catalysed by sugar PTS system EIIA component: C7M71_003170; N-acetylglucosamine PTS system EIICBA or EIICB component: C7M71_010085.
Chitosan => D-Glucosaminide. Chitosan + H2O <=> D-Glucosaminide + Chitosan (R02833, EC 3.2.1.132). Catalysed by chitosanase: C7M71_008240.
Chitin => Chitobiose. Chitin + H2O <=> Chitobiose + Chitin (R02334, EC 3.2.1.14). Catalysed by chitinase: C7M71_023175, C7M71_010735.
Chitobiose => N-Acetyl-D-glucosamine. Chitobiose + H2O <=> 2 N-Acetyl-D-glucosamine (R00022, EC 3.2.1.52). Catalysed by beta-N-acetylhexosaminidase: C7M71_020205, C7M71_003770, C7M71_002455; hexosaminidase: C7M71_010300, C7M71_025935.
N-Acetylmuramic acid 6-phosphate <=> N-Acetyl-D-glucosamine 6-phosphate. (R)-Lactate + N-Acetyl-D-glucosamine 6-phosphate <=> N-Acetylmuramic acid 6-phosphate + H2O (R08555, EC 4.2.1.126). Catalysed by N-acetylmuramic acid 6-phosphate etherase: murQ (C7M71_012920).
N-Acetylmuramate => N-Acetylmuramic acid 6-phosphate. N-Acetylmuramate + Protein N(pi)-phospho-L-histidine <=> N-Acetylmuramic acid 6-phosphate + Protein histidine (R08559, EC 2.7.1.192). Catalysed by sugar PTS system EIIA component: C7M71_003170.
alpha-D-Glucose 6-phosphate <=> beta-D-Fructose 6-phosphate (R02740, EC 5.3.1.9). Catalysed by glucose-6-phosphate isomerase: C7M71_023480.
alpha-D-Glucose 6-phosphate <=> D-Fructose 6-phosphate (R13199, EC 5.3.1.9). Catalysed by glucose-6-phosphate isomerase: C7M71_023480.
1,4-beta-D-Xylan => D-Xylose. D-Xylose + 1,4-beta-D-Xylan <=> 1,4-beta-D-Xylan + H2O (R01433, EC 3.2.1.37). Catalysed by xylan 1,4-beta-xylosidase: C7M71_027600, C7M71_009150.
Arabinan => L-Arabinose. Arabinan + H2O <=> Arabinan + L-Arabinose (R01762, EC 3.2.1.55). Catalysed by alpha-L-arabinofuranosidase: C7M71_025090.
D-Fructose => D-Fructose 6-phosphate. ATP + D-Fructose <=> ADP + D-Fructose 6-phosphate (R00760, EC 2.7.1.4). Catalysed by fructokinase: C7M71_023070.
D-Glucose => alpha-D-Glucose 6-phosphate. Protein N(pi)-phospho-L-histidine + D-Glucose <=> Protein histidine + alpha-D-Glucose 6-phosphate (R02738, EC 2.7.1.199). Catalysed by sugar PTS system EIIA component: C7M71_003170.

## Other genes on the map
C7M71_012340: N-acetylneuraminate synthase [K01654; EC 2.5.1.56]
C7M71_018975: nucleotide sugar dehydrogenase [K13015; EC 1.1.1.136]
C7M71_010675: N-acetyltransferase [K13018; EC 2.3.1.201]

Name of this pathway: Amino sugar and nucleotide sugar metabolism - Peterkaempfera bronchialis
KEGG pathway stri00520
Class: Metabolism > Glycan biosynthesis and metabolism

## Modules complete in this genome
UDP-Glc biosynthesis, Glc => UDP-Glc (M00549)
UDP-Gal biosynthesis, Gal => UDP-Gal (M00554)
UDP-GlcNAc biosynthesis, prokaryotes, Fru-6P => UDP-GlcNAc (M00909)
UDP-MurNAc biosynthesis, Fru-6P => UDP-MurNAc (M00995)
GDP-Man biosynthesis, Fru-6P => GDP-Man (M01000)
